EMBL GEMs Kocuria salsicia G1: genome-scale metabolic model of Kocuria salsicia G1
Built automatically with CarveMe from the RefSeq genome (Machado et al. 2018, PMID 30192979).

The model has 1437 reactions, 1011 metabolites and 666 genes. Metabolites by compartment: cytosol 717, periplasm 154, extracellular space 140.
The model file names no subsystems; reactions are grouped by the subsystem or pathway that their identifiers have in BiGG, VMH, KEGG or MetaCyc, so a group may be only a fragment of its pathway.

Subsystems (reactions, genes):
- Exchange and demand reactions: 139, 0
- Transport, Inner Membrane: 116, 52
- Cell Envelope Biosynthesis: 98, 35
- Cofactor and Prosthetic Group Biosynthesis: 96, 84
- Glycerophospholipid metabolism: 91, 14
- Transport: 87, 68
- Nucleotide Salvage Pathway: 86, 43
- Alternate Carbon Metabolism: 67, 53
- Membrane Lipid Metabolism: 50, 17
- Transport, extracellular: 48, 38
- Transport, Outer Membrane Porin: 46, 0
- Inorganic Ion Transport and Metabolism: 34, 16
- Arginine and proline metabolism: 30, 26
- Purine and Pyrimidine Biosynthesis: 21, 21
- Glycolysis / Gluconeogenesis: 21, 31
- Methionine Metabolism: 20, 14
- Reactions with no subsystem: 20, 10
- Tyrosine, Tryptophan, and Phenylalanine Metabolism: 20, 18
- Valine, leucine, and isoleucine metabolism: 18, 14
- Oxidative Phosphorylation: 16, 24
- Folate Metabolism: 15, 11
- Citric Acid Cycle: 14, 19
- Histidine metabolism: 14, 13
- Threonine and Lysine Metabolism: 12, 16
- Cysteine Metabolism: 11, 16
- Murein Recycling: 10, 4
- Glycine and Serine Metabolism: 10, 15
- Pentose phosphate pathway: 10, 8
- Murein Biosynthesis: 10, 3
- Pyruvate metabolism: 9, 9
- 4 hydroxyphenylacetate catabolism: 8, 5
- PHAs Metabolism: 8, 1
- Carbohydrates and related molecules: 8, 4
- Redox Metabolism: 7, 7
- Aromatic Compounds Degradation, B Ketoadipate pathway: 6, 8
- Amino acids and related molecules: 6, 3
- Lysine metabolism: 6, 4
- Alanine and Aspartate Metabolism: 5, 6
- Nitrogen metabolism: 5, 5
- Methylglyoxal Metabolism: 5, 6
- Transport, Outer Membrane: 5, 0
- Glutamate metabolism: 5, 6
- Anaplerotic Reactions: 5, 7
- Amino Acid Metabolism: 4, 6
- Sulfur metabolism: 4, 4
- Glycine, serine and threonine metabolism: 4, 2
- Polyprenyl Metabolism: 4, 1
- Fatty Acid Metabolism: 4, 2
- Central Metabolism: 4, 5
- Fatty Acid Degradation: 3, 4
- Vitamins and Cofactor Biosynthesis: 3, 3
- Nucleotide Metabolism: 3, 3
- TCA cycle: 3, 6
- Glycerolipid metabolism: 3, 4
- Pyrimidine metabolism: 3, 2
- Fatty acid activation: 3, 4
- Phosphate and sulfur: 3, 1
- Membrane bioenergetics: 3, 1
- Galactose metabolism: 3, 1
- Glyoxylate Metabolism: 3, 3
- Lipids: 2, 0
- Propanoate metabolism: 2, 4
- Nucleotides: 2, 3
- Purine metabolism: 2, 2
- Butanoate metabolism: 2, 2
- Aromatic Compounds Degradation, Toluene Pathway: 2, 2
- Glyoxylate and dicarboxylate metabolism: 2, 3
- Tyrosine metabolism: 2, 2
- Sugar Metabolism: 2, 2
- Biomass and maintenance functions: 2, 3
- Gluconeogenesis: 2, 4
- Phenylalanine metabolism: 2, 1
- Respiration: 2, 1
- Cofactor Metabolism: 2, 2
- Benzoate degradation: 1, 2
- Urea cycle and metabolism of amino groups: 1, 1
- Aminosugars metabolism: 1, 1
- Thiamine metabolism: 1, 0
- IMP Biosynthesis: 1, 0
- Starch metabolism: 1, 1
- Alternate Carbon and Nitrogen source, Amines and Polyamines Metabolism: 1, 1
- Coenzymes and prosthetic groups: 1, 1
- Other Amino Acid Metabolism: 1, 1
- Folate biosynthesis: 1, 1
- UTP/CTP de novo Synthesis: 1, 1
- Valine, leucine and isoleucine degradation: 1, 0
- One carbon pool by folate: 1, 1
- Glycogen Metabolism: 1, 1
- Glycine, serine, alanine, and threonine metabolism: 1, 1
- ICIT transport: 1, 1
- Channel-type facilitator: 1, 3
- Starch and sucrose metabolism: 1, 1
- Inositol phosphate metabolism: 1, 0
- 1 2 Propanediol Catabolism: 1, 1
- Inositol Metabolism: 1, 1
- Nucleotides and nucleic acids: 1, 0
- Nicotinate and nicotinamide metabolism: 1, 1
- Other: 1, 0
- Photorespiration/Glyoxylate Degredation: 1, 0
- Aromatic Acid Breakdown: 1, 0
- CoA Biosynthesis: 1, 1
- Alanine, aspartate and glutamate metabolism: 1, 0
- Oxidoreduction of electron transfer metabolites: 1, 1
- Lipopolysaccharide biosynthesis: 1, 1
- Cofactor and Prosthetic Group Metabolism: 1, 3
- Tryptophan metabolism: 1, 3
- Aminosugar metabolism: 1, 1
- UREA CYCLE: 1, 7

Biomass reaction Biomass reaction: 0.000215957 10-Formyltetrahydrofolate + 0.497466 L-Alanine + 0.000215957 S-Adenosyl-L-methionine + 0.286451 L-Arginine + 0.233442 L-Asparagine + 0.233442 L-Aspartate + 52.4155 ATP + 0.00504062 Calcium + 0.00504062 Chloride + 0.000557809 Coenzyme A + 9.68419e-05 Co2+ + 0.129292 CTP + 0.000686609 Cu2+ + 0.0886878 L-Cysteine + 0.0253397 DATP + 0.0261638 DCTP + 0.0261638 DGTP + 0.0253397 DTTP + 0.000215957 Flavin adenine dinucleotide oxidized + 0.00650293 Fe2+ + 0.00756142 Fe3+ + 0.254849 L-Glutamine + 0.254849 L-Glutamate + 0.59329 Glycine + 0.208303 GTP + 47.0666 H2O + 0.0917461 L-Histidine + 0.281354 L-Isoleucine + 0.189029 Potassium + 0.436303 L-Leucine + 0.332324 L-Lysine + 0.148832 L-Methionine + 0.00840103 Magnesium + 0.000215957 5,10-Methylenetetrahydrofolate + 0.000669178 Mn2+ + 9.68419e-05 Menaquinol 8 + 0.00177318 Nicotinamide adenine dinucleotide + 0.000432883 Nicotinamide adenine dinucleotide phosphate + 0.179414 L-Phenylalanine + 0.214074 L-Proline + 0.000215957 Pyridoxal 5'-phosphate + 0.000215957 Riboflavin + 0.208977 L-Serine + 0.004201 Sulfate + 0.000215957 5,6,7,8-Tetrahydrofolate + 0.000215957 Thiamine diphosphate + 0.245675 L-Threonine + 0.0550478 L-Tryptophan + 0.133541 L-Tyrosine + 0.0968419 Undecaprenyl-diphospho-N-acetylmuramoyl-(N-acetylglucosamine)-L-ala-D-glu-meso-2,6-diaminopimeloyl-D-ala-D-ala + 0.139553 UTP + 0.409798 L-Valine + 0.000330231 Zinc => 52.2462 ADP + 52.2462 H+ + 52.242 Phosphate + 0.749462 Diphosphate